DNA replication - Flammeovirgaceae bacterium
KEGG pathway fbt03030
Organism: Flammeovirgaceae bacterium (Prokaryotes > Bacteria > Bacteroidota > unclassified Flammeovirgaceae)
Projected from a reference pathway through KEGG orthologs, so not all of it need apply to this organism.
Class: Genetic Information Processing > Replication and repair

[Genes]
D770_00210: DNA ligase, nad-dependent [K01972; EC 6.5.1.2]
D770_03610: primary replicative DNA helicase [K02314; EC 5.6.2.3]
D770_25090: DNA primase [K02316; EC 2.7.7.101]
D770_15130: DNA polymerase I [K02335; EC 2.7.7.7]
D770_25835: DNA polymerase iii, alpha subunit [K02337; EC 2.7.7.7]
D770_06090: DNA polymerase III subunit beta [K02338; EC 2.7.7.7]
D770_03215: DNA polymerase III subunit delta [K02340; EC 2.7.7.7]
D770_17920: DNA polymerase III gamma\/tau subunits-like protein [K02341; EC 2.7.7.7]
D770_03620: DNA polymerase III subunit epsilon-like 3'-5' exonuclease [K02342; EC 2.7.7.7]
D770_05500: DNA polymerase III subunit epsilon [K02342; EC 2.7.7.7]
D770_08640: exonuclease [K02342; EC 2.7.7.7]
D770_09080: exonuclease RNase T and DNA polymerase III [K02342; EC 2.7.7.7]
D770_18965: DNA polymerase III subunits tau\/gamma [K02343; EC 2.7.7.7]
D770_16380: single-stranded DNA binding protein [K03111]
D770_07825: ribonuclease HI [K03469; EC 3.1.26.4]
rnhB (D770_11710): ribonuclease HII [K03470; EC 3.1.26.4]
